A KEGG organism pathway
Organism: Salicibibacter cibarius (Prokaryotes > Bacteria > Bacilli > Salicibibacter)
Projected from a reference pathway through KEGG orthologs, so not all of it need apply to this organism.

Reactions
- Formaldehyde => Formate. Formaldehyde + NAD+ + H2O <=> Formate + NADH + H+ (R00604, EC 1.2.1.46). Catalysed by glutathione-independent formaldehyde dehydrogenase: fdhA (HUG15_17790), fdhA (HUG15_04710).
- Chloroacetaldehyde => Chloroacetic acid. Chloroacetaldehyde + NAD+ + H2O <=> Chloroacetic acid + NADH + H+ (R05286, EC 1.2.1.3). Catalysed by aldehyde dehydrogenase (NAD+): HUG15_15835, HUG15_20530, HUG15_09470.
- Chloroacetic acid => Glycolate. Chloroacetic acid + H2O <=> Glycolate + Hydrochloric acid (R05287, EC 3.8.1.2, 3.8.1.3). Catalysed by 2-haloacid dehalogenase: HUG15_08940; haloacetate dehalogenase: HUG15_12235.
- trans-3-Chloro-2-propene-1-ol => trans-3-Chloroallyl aldehyde. trans-3-Chloro-2-propene-1-ol + NAD+ <=> trans-3-Chloroallyl aldehyde + NADH + H+ (R05233, EC 1.1.1.1). Catalysed by S-(hydroxymethyl)glutathione dehydrogenase / alcohol dehydrogenase: HUG15_02700.
- trans-3-Chloroallyl aldehyde => trans-3-Chloroacrylic acid. trans-3-Chloroallyl aldehyde + H2O <=> trans-3-Chloroacrylic acid + 2 H+ (R05237, EC 1.2.1.3). Catalysed by aldehyde dehydrogenase (NAD+): HUG15_15835, HUG15_20530, HUG15_09470.
- cis-3-Chloro-2-propene-1-ol => cis-3-Chloroallyl aldehyde. cis-3-Chloro-2-propene-1-ol + NAD+ <=> cis-3-Chloroallyl aldehyde + NADH + H+ (R05234, EC 1.1.1.1). Catalysed by S-(hydroxymethyl)glutathione dehydrogenase / alcohol dehydrogenase: HUG15_02700.
- cis-3-Chloroallyl aldehyde => cis-3-Chloroacrylic acid. cis-3-Chloroallyl aldehyde + H2O <=> cis-3-Chloroacrylic acid + 2 H+ (R05238, EC 1.2.1.3). Catalysed by aldehyde dehydrogenase (NAD+): HUG15_15835, HUG15_20530, HUG15_09470.

The pathway described above: Chloroalkane and chloroalkene degradation - Salicibibacter cibarius
KEGG pathway scia00625
Class: Metabolism > Xenobiotics biodegradation and metabolism
